A KEGG organism pathway
Organism: Bradyrhizobium vignae (Prokaryotes > Bacteria > Alphaproteobacteria > Bradyrhizobium)
The steps and any description are KEGG's general ones. This genome's genes are matched to them by orthology.

[Reaction sequence 1]
1) L-Aspartate => 4-Phospho-L-aspartate. ATP + L-Aspartate <=> ADP + 4-Phospho-L-aspartate (R00480, EC 2.7.2.4). Catalysed by aspartate kinase: lysC (BRAD3257_0561).
2) 4-Phospho-L-aspartate => L-Aspartate 4-semialdehyde. L-Aspartate 4-semialdehyde + Orthophosphate + NADP+ <=> 4-Phospho-L-aspartate + NADPH + H+ (R02291, EC 1.2.1.11). Catalysed by aspartate-semialdehyde dehydrogenase: asd (BRAD3257_0345), asd (BRAD3257_4374).
3) L-Aspartate 4-semialdehyde => (2S,4S)-4-Hydroxy-2,3,4,5-tetrahydrodipicolinate. L-Aspartate 4-semialdehyde + Pyruvate <=> (2S,4S)-4-Hydroxy-2,3,4,5-tetrahydrodipicolinate + H2O (R10147, EC 4.3.3.7). Catalysed by 4-hydroxy-tetrahydrodipicolinate synthase: BRAD3257_8491, dapA (BRAD3257_1275), BRAD3257_1366, BRAD3257_3759, dapA (BRAD3257_3978), BRAD3257_5047, BRAD3257_5052, dapA (BRAD3257_5057), BRAD3257_5162.
4) (2S,4S)-4-Hydroxy-2,3,4,5-tetrahydrodipicolinate => 2,3,4,5-Tetrahydrodipicolinate. 2,3,4,5-Tetrahydrodipicolinate + NAD+ + H2O <=> (2S,4S)-4-Hydroxy-2,3,4,5-tetrahydrodipicolinate + NADH + H+ (R04198, EC 1.17.1.8). Catalysed by 4-hydroxy-tetrahydrodipicolinate reductase: dapB (BRAD3257_0156). Alternatively: 2,3,4,5-Tetrahydrodipicolinate + NADP+ + H2O <=> (2S,4S)-4-Hydroxy-2,3,4,5-tetrahydrodipicolinate + NADPH + H+ (R04199, EC 1.17.1.8). Catalysed by 4-hydroxy-tetrahydrodipicolinate reductase: dapB.
5) 2,3,4,5-Tetrahydrodipicolinate => N-Succinyl-2-L-amino-6-oxoheptanedioate. Succinyl-CoA + 2,3,4,5-Tetrahydrodipicolinate + H2O <=> CoA + N-Succinyl-2-L-amino-6-oxoheptanedioate (R04365, EC 2.3.1.117). Catalysed by 2,3,4,5-tetrahydropyridine-2,6-dicarboxylate N-succinyltransferase: dapD (BRAD3257_8536).
6) N-Succinyl-2-L-amino-6-oxoheptanedioate <=> N-Succinyl-LL-2,6-diaminoheptanedioate. N-Succinyl-LL-2,6-diaminoheptanedioate + 2-Oxoglutarate <=> N-Succinyl-2-L-amino-6-oxoheptanedioate + L-Glutamate (R04475, EC 2.6.1.17). Catalysed by acetylornithine/N-succinyldiaminopimelate aminotransferase: argD (BRAD3257_8628), argD (BRAD3257_4436); N-succinyldiaminopimelate aminotransferase: BRAD3257_0228, dapC (BRAD3257_5234).
7) N-Succinyl-LL-2,6-diaminoheptanedioate => LL-2,6-Diaminoheptanedioate. N-Succinyl-LL-2,6-diaminoheptanedioate + H2O <=> Succinate + LL-2,6-Diaminoheptanedioate (R02734, EC 3.5.1.18). Catalysed by succinyl-diaminopimelate desuccinylase: dapE (BRAD3257_8537).
8) LL-2,6-Diaminoheptanedioate <=> meso-2,6-Diaminoheptanedioate (R02735, EC 5.1.1.7). Catalysed by diaminopimelate epimerase: dapF (BRAD3257_0367).
9) meso-2,6-Diaminoheptanedioate => L-Lysine. meso-2,6-Diaminoheptanedioate <=> L-Lysine + CO2 (R00451, EC 4.1.1.20). Catalysed by diaminopimelate decarboxylase: lysA (BRAD3257_0898).

[Further reactions]
2-Oxoadipate <=> L-2-Aminoadipate. L-2-Aminoadipate + 2-Oxoglutarate <=> 2-Oxoadipate + L-Glutamate (R01939, EC 2.6.1.39). Catalysed by 2-aminoadipate transaminase: BRAD3257_6411, BRAD3257_7315.
meso-2,6-Diaminoheptanedioate => UDP-N-acetylmuramoyl-L-alanyl-gamma-D-glutamyl-meso-2,6-diaminopimelate. ATP + UDP-N-acetylmuramoyl-L-alanyl-D-glutamate + meso-2,6-Diaminoheptanedioate <=> ADP + Orthophosphate + UDP-N-acetylmuramoyl-L-alanyl-gamma-D-glutamyl-meso-2,6-diaminopimelate (R02788, EC 6.3.2.13). Catalysed by UDP-N-acetylmuramoyl-L-alanyl-D-glutamate--2,6-diaminopimelate ligase: murE (BRAD3257_2648).
UDP-N-acetylmuramoyl-L-alanyl-gamma-D-glutamyl-meso-2,6-diaminopimelate => UDP-N-acetylmuramoyl-L-alanyl-D-glutamyl-6-carboxy-L-lysyl-D-alanyl-D-alanine. ATP + UDP-N-acetylmuramoyl-L-alanyl-gamma-D-glutamyl-meso-2,6-diaminopimelate + D-Alanyl-D-alanine <=> ADP + Orthophosphate + UDP-N-acetylmuramoyl-L-alanyl-D-glutamyl-6-carboxy-L-lysyl-D-alanyl-D-alanine (R04617, EC 6.3.2.10). Catalysed by UDP-N-acetylmuramoyl-tripeptide--D-alanyl-D-alanine ligase: BRAD3257_2649.
L-Homoserine <=> L-Aspartate 4-semialdehyde. L-Homoserine + NAD+ <=> L-Aspartate 4-semialdehyde + NADH + H+ (R01773, EC 1.1.1.3). Catalysed by homoserine dehydrogenase: hom (BRAD3257_4671).
L-Homoserine <=> L-Aspartate 4-semialdehyde. L-Homoserine + NADP+ <=> L-Aspartate 4-semialdehyde + NADPH + H+ (R01775, EC 1.1.1.3). Catalysed by homoserine dehydrogenase: hom.

Name of this pathway: Lysine biosynthesis - Bradyrhizobium vignae
KEGG pathway bvz00300
Class: Metabolism > Amino acid metabolism

[Modules complete in this genome]
Lysine biosynthesis, succinyl-DAP pathway, aspartate => lysine (M00016)
